Protoheme biosynthesis in Varunaivibrio sulfuroxidans

Class: Porphyrin-containing compound metabolism. Proteins placed by automatic annotation (unreviewed entries).

Sub-pathway: protoheme from protoporphyrin-IX
Step 1 of 1: protoporphyrin ferrochelatase (EC 4.98.1.1); coproporphyrin ferrochelatase (EC 4.99.1.9). Genes: hemH (EDD55_101194, A0A4R3JHN4)
  heme b + 2 H(+) = protoporphyrin IX + Fe(2+) [RHEA:22584]
  Fe-coproporphyrin III + 2 H(+) = coproporphyrin III + Fe(2+) [RHEA:49572]
